UMP biosynthesis via de novo pathway in Chryseobacterium oncorhynchi

Class: Pyrimidine metabolism. Proteins placed by automatic annotation (unreviewed entries).

Sub-pathway: (S)-dihydroorotate from bicarbonate
Step 1 of 3: carbamoyl-phosphate synthase (glutamine-hydrolyzing) (EC 6.3.5.5); glutaminase (EC 3.5.1.2). Genes: carA (C1638_007580, A0A316X0M3)
  hydrogencarbonate + L-glutamine + 2 ATP + H2O = carbamoyl phosphate + L-glutamate + 2 ADP + phosphate + 2 H(+) [RHEA:18633]
  L-glutamine + H2O = L-glutamate + NH4(+) [RHEA:15889]
Step 1 of 3: carbamoyl-phosphate synthase (glutamine-hydrolyzing) (EC 6.3.5.5); carbamoyl-phosphate synthase (ammonia) (EC 6.3.4.16). Genes: carB (C1638_007575, A0A316WY54)
  hydrogencarbonate + L-glutamine + 2 ATP + H2O = carbamoyl phosphate + L-glutamate + 2 ADP + phosphate + 2 H(+) [RHEA:18633]
  hydrogencarbonate + NH4(+) + 2 ATP = carbamoyl phosphate + 2 ADP + phosphate + 2 H(+) [RHEA:18029]
Step 2 of 3: aspartate carbamoyltransferase (EC 2.1.3.2). Genes: pyrB (C1638_007585, A0A316WY55)
  carbamoyl phosphate + L-aspartate = N-carbamoyl-L-aspartate + phosphate + H(+) [RHEA:20013]

Sub-pathway: orotate from (S)-dihydroorotate (quinone route)
Step 1 of 1: dihydroorotate dehydrogenase (quinone) (EC 1.3.5.2). Genes: pyrD (C1638_011915, A0A316X037)
  (S)-dihydroorotate + a quinone = orotate + a quinol [RHEA:30187]

Sub-pathway: UMP from orotate
Step 1 of 2: orotate phosphoribosyltransferase (EC 2.4.2.10). Genes: pyrE (C1638_014060, A0A316WPS7)
  orotidine 5'-phosphate + diphosphate = orotate + 5-phospho-alpha-D-ribose 1-diphosphate [RHEA:10380]
